Organism: Erwinia piriflorinigrans CFBP 5888. Proteins placed by automatic annotation (unreviewed entries).

Other members. Genes: efp (EPIR_3285, V5ZB85)

Pathway: polypeptide chain elongation (protein biosynthesis) in Erwinia piriflorinigrans CFBP 5888.
